RNA biosynthesis > RNA polymerase II-dependent transcription > transcription co-activation > SAGA complex > DUB histone deubiquitinating module > component SUS1/ENY2
Triticum dicoccoides, MapMan bin assignment (PLAZA 5.0)

Identifier: 15.3.4.3.2.3
Parent bin: RNA biosynthesis > RNA polymerase II-dependent transcription > transcription co-activation > SAGA complex > DUB histone deubiquitinating module

Genes assigned to this bin (2):
- TRIDC3AG060540
- TRIDC3BG068530
